Organism: Mycobacterium decipiens. Proteins placed by automatic annotation (unreviewed entries).

Sub-pathway: FAD from FMN
Step 1 of 1: FAD synthase (EC 2.7.7.2); riboflavin kinase (EC 2.7.1.26). Genes: B8W66_04680 (A0A1X2LYU3)
  FMN + ATP + H(+) = FAD + diphosphate [RHEA:17237]
  riboflavin + ATP = FMN + ADP + H(+) [RHEA:14357]

Pathway: FAD biosynthesis (cofactor biosynthesis) in Mycobacterium decipiens.
